Pathway: Nitrogen metabolism - Aeromonas schubertii
KEGG pathway asr00910
Organism: Aeromonas schubertii (Prokaryotes > Bacteria > other Gammaproteobacteria > Aeromonas)
Genes are placed on KEGG's reference pathway by orthology. The organism may not use every step.
Only part of this genome's gene assignments is listed here.
Class: Metabolism > Energy metabolism

Dissimilatory nitrate reduction, nitrate => ammonia (module M00530, complete in this genome):
1) Nitrate => Nitrite. Nitrite + Acceptor + H2O <=> Nitrate + Reduced acceptor (R00798, EC 1.7.99.-). Catalysed by assimilatory nitrate reductase catalytic subunit: nasA (WL1483_2899); nitrate reductase (cytochrome): napA (WL1483_3411); nitrate reductase (cytochrome), electron transfer subunit: napB (WL1483_2286). Alternatively: 2 Ferrocytochrome + Nitrate <=> 2 Ferricytochrome + Nitrite + H2O (R03071, EC 1.9.6.1). Catalysed by nitrate reductase (cytochrome): napA.
2) Nitrite => Ammonia. Ammonia + 3 NAD+ + 2 H2O <=> Nitrite + 3 NADH + 3 H+ (R00787, EC 1.7.1.15). Catalysed by nitrite reductase (NADH) large subunit: nirB (WL1483_189), nasB (WL1483_3620); nitrite reductase (NADH) small subunit: WL1483_1690, nirD (WL1483_3916). Alternatively: Ammonia + 2 H2O + 6 Ferricytochrome c <=> Nitrite + 6 Ferrocytochrome c + 6 H+ (R05712, EC 1.7.2.2). Catalysed by nitrite reductase (cytochrome c-552): nrfA (WL1483_1193).

Further reactions:
* Carbamoyl phosphate => Carbamate. ATP + Carbamate <=> ADP + Carbamoyl phosphate (R01395, EC 2.7.2.2). Catalysed by carbamate kinase: yqeA (WL1483_2048), arcC (WL1483_3038).
* Ammonia => L-Glutamine. ATP + L-Glutamate + Ammonia <=> ADP + Orthophosphate + L-Glutamine (R00253, EC 6.3.1.2). Catalysed by glutamine synthetase: glnA (WL1483_3543), WL1483_4175, WL1483_899.
* L-Glutamate <=> Ammonia. L-Glutamate + NAD+ + H2O <=> 2-Oxoglutarate + Ammonia + NADH + H+ (R00243, EC 1.4.1.2). Catalysed by glutamate dehydrogenase: gdhB (WL1483_17).
* L-Glutamate <=> Ammonia. L-Glutamate + NADP+ + H2O <=> 2-Oxoglutarate + Ammonia + NADPH + H+ (R00248, EC 1.4.1.13). Catalysed by glutamate synthase (NADPH) large chain: gltB (WL1483_2763); glutamate synthase (NADPH) small chain: gltD (WL1483_3757).
* L-Glutamine => L-Glutamate. 2 L-Glutamate + NADP+ <=> L-Glutamine + 2-Oxoglutarate + NADPH + H+ (R00114, EC 1.4.1.13). Catalysed by glutamate synthase (NADPH) large chain: gltB; glutamate synthase (NADPH) small chain: gltD.
* CO2 => HCO3-. HCO3- + H+ <=> CO2 + H2O (R10092, EC 4.2.1.1). Catalysed by carbonic anhydrase: can (WL1483_4118); carbonic anhydrase: cah (WL1483_3492).
* Hydroxylamine => Ammonia. Ammonia + NAD+ + H2O <=> Hydroxylamine + NADH + H+ (R00143, EC 1.7.99.1). Catalysed by hydroxylamine reductase: hcp (WL1483_4290).

Other genes on the map:
* WL1483_3321: nitrate ABC transporter substrate-binding protein [K15576]
* WL1483_2995: nitrate ABC transporter permease [K15577]
* nasD (WL1483_959): nitrate ABC transporter ATP-binding protein [K15578; EC 7.3.2.4]

Modules complete in this genome:
* Dissimilatory nitrate reduction, nitrate => ammonia (M00530)
